A KEGG organism pathway
Organism: Melissococcus plutonius ATCC 35311 (Prokaryotes > Bacteria > Bacilli > Melissococcus)
Projected from a reference pathway through KEGG orthologs, so not all of it need apply to this organism.

Interactions and regulation (reference wiring, genes placed by orthology):
  MPTP_1192 [luxS] is linked to R-THMF (relation type not given).
  MPTP_0097 [nisK]/MPTP_1503 [nisK] activates MPTP_1505 [nisR] by phosphorylation.
  MPTP_1505 [nisR] induces expression of MPTP_0097 [nisK]/MPTP_1503 [nisK], MPTP_1505 [nisR], MPTP_1507 [nisF], MPTP_1508 [nisE] and MPTP_1509 [nisG].

Genes:
  MPTP_1192: S-ribosylhomocysteine lyase/autoinducer-2 production protein LuxS [K07173; EC 4.4.1.21]
  MPTP_0466: amino acid permease family protein [K20265]
  MPTP_1720: pectate lyase [K01728; EC 4.2.2.2]
  MPTP_0702: oligopeptide ABC transporter, periplasmic oligopeptide-binding protein OppA (TC 3.A.1.5.1) [K15580]
  MPTP_0434: oligopeptide ABC transporter, periplasmic oligopeptide-binding protein OppA (TC 3.A.1.5.1) [K15580]
  MPTP_1716: Oligopeptide ABC transporter, periplasmic oligopeptide-binding protein OppA (TC 3.A.1.5.1) [K15580]
  MPTP_0704: oligopeptide transport system permease protein OppB (TC 3.A.1.5.1) [K15581]
  MPTP_0705: oligopeptide transport system permease protein OppC (TC 3.A.1.5.1) [K15582]
  MPTP_0706: oligopeptide transport ATP-binding protein OppD (TC 3.A.1.5.1) [K15583]
  MPTP_0707: oligopeptide transport ATP-binding protein OppF (TC 3.A.1.5.1) [K10823]
  MPTP_0369: tagatose 1,6-diphosphate aldolase [K01635; EC 4.1.2.40]
  MPTP_0412: tagatose 1,6-diphosphate aldolase [K01635; EC 4.1.2.40]
  MPTP_1845: inner membrane protein translocase component YidC, short form OxaI-like [K03217]
  MPTP_1224: inner membrane protein translocase component YidC, OxaA protein [K03217]
  MPTP_1765: preprotein translocase subunit SecE (TC 3.A.5.1.1) [K03073]
  MPTP_1576: preprotein translocase subunit SecG (TC 3.A.5.1.1) [K03075]
  MPTP_0149: preprotein translocase secY subunit (TC 3.A.5.1.1) [K03076]
  MPTP_0691: preprotein translocase subunit YajC (TC 3.A.5.1.1) [K03210]
  MPTP_0917: protein export cytoplasm protein SecA ATPase RNA helicase (TC 3.A.5.1.1) [K03070; EC 7.4.2.8]
  MPTP_0304: signal recognition particle receptor protein FtsY (alpha subunit) (TC 3.A.5.1.1) [K03110]
  MPTP_0097: hypothetical protein [K20487; EC 2.7.13.3]
  MPTP_1503: sensor histidine kinase [K20487; EC 2.7.13.3]
  MPTP_1505: nisin biosynthesis regulatory protein NisR [K20488]
  MPTP_1507: lantibiotic transport ATP-binding protein SrtF [K20490]
  MPTP_1508: lantibiotic ABC transporter permease [K20491]
  MPTP_1509: lantibiotic ABC transporter [K20492]

Name of this pathway: Quorum sensing - Melissococcus plutonius ATCC 35311
KEGG pathway mps02024
Class: Cellular Processes > Cellular community - prokaryotes
